# Phosphatidylinositol signaling system - Scylla paramamosain (green mud crab)
KEGG pathway sprm04070
Organism: Scylla paramamosain (green mud crab) (Eukaryotes > Animals > other Arthropods > Crustaceans)
Projected from a reference pathway through KEGG orthologs, so not all of it need apply to this organism.
Only part of this genome's gene assignments is listed here.
Class: Environmental Information Processing > Signal transduction

Reactions
- 1D-myo-Inositol 3-phosphate => myo-Inositol. 1D-myo-Inositol 3-phosphate + H2O <=> myo-Inositol + Orthophosphate (R01187, EC 3.1.3.25). Catalysed by myo-inositol-1(or 4)-monophosphatase: 135095998.
- myo-Inositol + CDP-diacylglycerol => 1-Phosphatidyl-D-myo-inositol. CDP-diacylglycerol + myo-Inositol <=> CMP + 1-Phosphatidyl-D-myo-inositol (R01802, EC 2.7.8.11). Catalysed by CDP-diacylglycerol--inositol 3-phosphatidyltransferase: Pis (135106929).
- 1-Phosphatidyl-D-myo-inositol => 1,2-Diacyl-sn-glycerol + Inositol 1-phosphate. 1-Phosphatidyl-D-myo-inositol + H2O <=> Inositol 1-phosphate + 1,2-Diacyl-sn-glycerol (R03332, EC 3.1.4.11). Catalysed by phosphatidylinositol phospholipase C, gamma-1: sl (135110842); phosphatidylinositol phospholipase C, delta: 135096527; phosphatidylinositol phospholipase C, epsilon: 135115347.
- Inositol 1-phosphate => myo-Inositol. Inositol 1-phosphate + H2O <=> myo-Inositol + Orthophosphate (R01185, EC 3.1.3.25). Catalysed by myo-inositol-1(or 4)-monophosphatase: 135095998.
- 1-Phosphatidyl-D-myo-inositol => 1-Phosphatidyl-1D-myo-inositol 4-phosphate. ATP + 1-Phosphatidyl-D-myo-inositol <=> ADP + 1-Phosphatidyl-1D-myo-inositol 4-phosphate (R03361, EC 2.7.1.67). Catalysed by phosphatidylinositol 4-kinase A: Pi4KIIIalpha (135103044); phosphatidylinositol 4-kinase B: fwd (135113683).
- 1-Phosphatidyl-1D-myo-inositol 4-phosphate => 1-Phosphatidyl-D-myo-inositol 4,5-bisphosphate. ATP + 1-Phosphatidyl-1D-myo-inositol 4-phosphate <=> ADP + 1-Phosphatidyl-D-myo-inositol 4,5-bisphosphate (R03469, EC 2.7.1.68). Catalysed by 1-phosphatidylinositol-4-phosphate 5-kinase: 135114642.
- 1-Phosphatidyl-D-myo-inositol 4,5-bisphosphate => D-myo-Inositol 1,4,5-trisphosphate + 1,2-Diacyl-sn-glycerol. 1-Phosphatidyl-D-myo-inositol 4,5-bisphosphate + H2O <=> D-myo-Inositol 1,4,5-trisphosphate + 1,2-Diacyl-sn-glycerol (R03435, EC 3.1.4.11). Catalysed by phosphatidylinositol phospholipase C, gamma-1: sl; phosphatidylinositol phospholipase C, delta: 135096527; phosphatidylinositol phospholipase C, epsilon: 135115347.
- myo-Inositol 4-phosphate => myo-Inositol. myo-Inositol 4-phosphate + H2O <=> myo-Inositol + Orthophosphate (R01186, EC 3.1.3.25). Catalysed by myo-inositol-1(or 4)-monophosphatase: 135095998.
- 1D-myo-Inositol 1,3,4-trisphosphate => 1D-myo-Inositol 1,3,4,6-tetrakisphosphate. ATP + 1D-myo-Inositol 1,3,4-trisphosphate <=> ADP + 1D-myo-Inositol 1,3,4,6-tetrakisphosphate (R03429, EC 2.7.1.159). Catalysed by inositol-1,3,4-trisphosphate 5/6-kinase / inositol-tetrakisphosphate 1-kinase: 135090294.
- 1D-myo-Inositol 1,3,4,6-tetrakisphosphate => 1D-myo-Inositol 1,3,4,5,6-pentakisphosphate. ATP + 1D-myo-Inositol 1,3,4,6-tetrakisphosphate <=> ADP + 1D-myo-Inositol 1,3,4,5,6-pentakisphosphate (R03478, EC 2.7.1.140). Catalysed by inositol-polyphosphate multikinase: Ipk2 (135109107).
- Phytic acid => 1-Diphosinositol pentakisphosphate. ATP + Phytic acid <=> ADP + 1-Diphosinositol pentakisphosphate (R05799, EC 2.7.4.24). Catalysed by inositol-hexakisphosphate/diphosphoinositol-pentakisphosphate 1-kinase: l(1)G0196 (135089874).
- 1-Diphosinositol pentakisphosphate => 1D-myo-Inositol 1,5-bis(diphosphate) 2,3,4,6-tetrakisphosphate. ATP + 1-Diphosinositol pentakisphosphate <=> ADP + 1D-myo-Inositol 1,5-bis(diphosphate) 2,3,4,6-tetrakisphosphate (R10548, EC 2.7.4.21). Catalysed by inositol-hexakisphosphate 5-kinase: Ip6k (135092326).
- Phytic acid => 5-PP-InsP5. ATP + Phytic acid <=> ADP + 5-PP-InsP5 (R09087, EC 2.7.4.21). Catalysed by inositol-hexakisphosphate 5-kinase: Ip6k.
- 5-PP-InsP5 => 1D-myo-Inositol 1,5-bis(diphosphate) 2,3,4,6-tetrakisphosphate. ATP + 5-PP-InsP5 <=> ADP + 1D-myo-Inositol 1,5-bis(diphosphate) 2,3,4,6-tetrakisphosphate (R08964, EC 2.7.4.24). Catalysed by inositol-hexakisphosphate/diphosphoinositol-pentakisphosphate 1-kinase: l(1)G0196.
- 1D-myo-Inositol 1,3,4-trisphosphate => D-myo-Inositol 1,3-bisphosphate. 1D-myo-Inositol 1,3,4-trisphosphate + H2O <=> D-myo-Inositol 1,3-bisphosphate + Orthophosphate (R10950, EC 3.1.3.66). Catalysed by inositol polyphosphate-4-phosphatase: 135090196.
- 1D-myo-Inositol 1,3,4,5-tetrakisphosphate => 1D-myo-Inositol 1,3,4,5,6-pentakisphosphate. ATP + 1D-myo-Inositol 1,3,4,5-tetrakisphosphate <=> ADP + 1D-myo-Inositol 1,3,4,5,6-pentakisphosphate (R10953, EC 2.7.1.151). Catalysed by inositol-polyphosphate multikinase: Ipk2.
- D-myo-Inositol 1,4,5-trisphosphate => 1D-myo-Inositol 1,4,5,6-tetrakisphosphate. ATP + D-myo-Inositol 1,4,5-trisphosphate <=> ADP + 1D-myo-Inositol 1,4,5,6-tetrakisphosphate (R05800, EC 2.7.1.151). Catalysed by inositol-polyphosphate multikinase: Ipk2.
- 1D-myo-Inositol 1,4,5,6-tetrakisphosphate => 1D-myo-Inositol 1,3,4,5,6-pentakisphosphate. ATP + 1D-myo-Inositol 1,4,5,6-tetrakisphosphate <=> ADP + 1D-myo-Inositol 1,3,4,5,6-pentakisphosphate (R05801, EC 2.7.1.151). Catalysed by inositol-polyphosphate multikinase: Ipk2.
- 1-Phosphatidyl-D-myo-inositol 4,5-bisphosphate => 1-Phosphatidyl-1D-myo-inositol 4-phosphate. 1-Phosphatidyl-D-myo-inositol 4,5-bisphosphate + H2O <=> 1-Phosphatidyl-1D-myo-inositol 4-phosphate + Orthophosphate (R04404, EC 3.1.3.36). Catalysed by inositol polyphosphate 5-phosphatase INPP5B/F: Ocrl (135091702); inositol polyphosphate 5-phosphatase INPP5E: 135114884; synaptojanin: Synj (135100569).
- 1-Phosphatidyl-1D-myo-inositol 4-phosphate => 1-Phosphatidyl-1D-myo-inositol 3,4-bisphosphate. ATP + 1-Phosphatidyl-1D-myo-inositol 4-phosphate <=> ADP + 1-Phosphatidyl-1D-myo-inositol 3,4-bisphosphate (R05795, EC 2.7.1.154). Catalysed by phosphatidylinositol-4-phosphate 3-kinase: Pi3K68D (135114042); phosphoinositide-3-kinase regulatory subunit alpha/beta/delta: Pi3K21B (135108159).
- 1-Phosphatidyl-1D-myo-inositol 3,4-bisphosphate => 1-Phosphatidyl-1D-myo-inositol 3-phosphate. D-myo-Inositol 3,4-bisphosphate + H2O <=> 1D-myo-Inositol 3-phosphate + Orthophosphate (R04372, EC 3.1.3.66). Catalysed by inositol polyphosphate-4-phosphatase: 135090196.
- 1-Phosphatidyl-1D-myo-inositol 3-phosphate => 1-Phosphatidyl-D-myo-inositol. 1-Phosphatidyl-1D-myo-inositol 3-phosphate + H2O <=> 1-Phosphatidyl-D-myo-inositol + Orthophosphate (R03363, EC 3.1.3.67). Catalysed by phosphatidylinositol-3,4,5-trisphosphate 3-phosphatase and dual-specificity protein phosphatase PTEN: 135113069.
- 1-Phosphatidyl-D-myo-inositol => 1-Phosphatidyl-1D-myo-inositol 3-phosphate. ATP + 1-Phosphatidyl-D-myo-inositol <=> ADP + 1-Phosphatidyl-1D-myo-inositol 3-phosphate (R03362, EC 2.7.1.137, 2.7.1.154). Catalysed by phosphatidylinositol 3-kinase: Pi3K59F (135106469); phosphatidylinositol-4-phosphate 3-kinase: Pi3K68D; phosphoinositide-3-kinase regulatory subunit alpha/beta/delta: Pi3K21B.
- 1-Phosphatidyl-1D-myo-inositol 3-phosphate => 1-Phosphatidyl-1D-myo-inositol 3,5-bisphosphate. ATP + 1-Phosphatidyl-1D-myo-inositol 3-phosphate <=> ADP + 1-Phosphatidyl-1D-myo-inositol 3,5-bisphosphate (R05802, EC 2.7.1.150). Catalysed by 1-phosphatidylinositol-3-phosphate 5-kinase: fab1 (135110986).
- 1-Phosphatidyl-1D-myo-inositol 3,5-bisphosphate => 1-Phosphatidyl-1D-myo-inositol 5-phosphate. 1-Phosphatidyl-1D-myo-inositol 3,5-bisphosphate + H2O <=> 1-Phosphatidyl-1D-myo-inositol 5-phosphate + Orthophosphate (R10928, EC 3.1.3.95). Catalysed by myotubularin-related protein 1/2: mtm (135104726); myotubularin-related protein 3/4: 135088676; myotubularin-related protein 14: EDTP (135096294).
- 1-Phosphatidyl-1D-myo-inositol 5-phosphate => 1-Phosphatidyl-D-myo-inositol 4,5-bisphosphate. ATP + 1-Phosphatidyl-1D-myo-inositol 5-phosphate <=> ADP + 1-Phosphatidyl-D-myo-inositol 4,5-bisphosphate (R05803, EC 2.7.1.149). Catalysed by 1-phosphatidylinositol-5-phosphate 4-kinase: PIP4K (135106371).
- 1-Phosphatidyl-D-myo-inositol 4,5-bisphosphate => Phosphatidylinositol-3,4,5-trisphosphate. ATP + 1-Phosphatidyl-D-myo-inositol 4,5-bisphosphate <=> ADP + Phosphatidylinositol-3,4,5-trisphosphate (R04545, EC 2.7.1.153). Catalysed by phosphoinositide-3-kinase regulatory subunit alpha/beta/delta: Pi3K21B.
- Phosphatidylinositol-3,4,5-trisphosphate => 1-Phosphatidyl-D-myo-inositol 4,5-bisphosphate. Phosphatidylinositol-3,4,5-trisphosphate + H2O <=> 1-Phosphatidyl-D-myo-inositol 4,5-bisphosphate + Orthophosphate (R04513, EC 3.1.3.67). Catalysed by phosphatidylinositol-3,4,5-trisphosphate 3-phosphatase and dual-specificity protein phosphatase PTEN: 135113069.
- 1-Phosphatidyl-D-myo-inositol 4,5-bisphosphate => 1-Phosphatidyl-1D-myo-inositol 5-phosphate. 1-Phosphatidyl-D-myo-inositol 4,5-bisphosphate + H2O <=> 1-Phosphatidyl-1D-myo-inositol 5-phosphate + Orthophosphate (R08981, EC 3.1.3.78). Catalysed by phosphatidylinositol-4,5-bisphosphate 4-phosphatase: 135115961.
- Phosphatidylinositol-3,4,5-trisphosphate => 1-Phosphatidyl-1D-myo-inositol 3,4-bisphosphate. Phosphatidylinositol-3,4,5-trisphosphate + H2O <=> 1-Phosphatidyl-1D-myo-inositol 3,4-bisphosphate + Orthophosphate (R09827, EC 3.1.3.36). Catalysed by inositol polyphosphate 5-phosphatase INPP5B/F: Ocrl; inositol polyphosphate 5-phosphatase INPP5E: 135114884; synaptojanin: Synj.
- 1-Phosphatidyl-1D-myo-inositol 4-phosphate => 1,2-Diacyl-sn-glycerol + 1D-myo-Inositol 1,4-bisphosphate. 1-Phosphatidyl-1D-myo-inositol 4-phosphate + H2O <=> 1D-myo-Inositol 1,4-bisphosphate + 1,2-Diacyl-sn-glycerol (R10952, EC 3.1.4.11). Catalysed by phosphatidylinositol phospholipase C, gamma-1: sl; phosphatidylinositol phospholipase C, delta: 135096527; phosphatidylinositol phospholipase C, epsilon: 135115347.
- 1-Phosphatidyl-1D-myo-inositol 4-phosphate => 1-Phosphatidyl-D-myo-inositol. 1-Phosphatidyl-1D-myo-inositol 4-phosphate + H2O <=> 1-Phosphatidyl-D-myo-inositol + Orthophosphate (R11680, EC 3.1.3.-). Catalysed by phosphatidylinositol 4-phosphatase: Sac1 (135090688); phosphatidylinositol 4-phosphatase: sp3 (135110536).
- 1-Phosphatidyl-D-myo-inositol => 1-Phosphatidyl-1D-myo-inositol 5-phosphate. ATP + 1-Phosphatidyl-D-myo-inositol <=> ADP + 1-Phosphatidyl-1D-myo-inositol 5-phosphate (R10951, EC 2.7.1.150). Catalysed by 1-phosphatidylinositol-3-phosphate 5-kinase: fab1.

Other genes on the map
- 135094556: classical protein kinase C alpha type [K02677; EC 2.7.11.13]
- Itpr (135108414): inositol 1,4,5-triphosphate receptor type 1 [K04958]
- 135109297: Golgi-resident PAP phosphatase [K15759; EC 3.1.3.7]
